MapMan bin: Cellular respiration > oxidative phosphorylation > cytochrome c oxidase complex > core components > component COX5c
Species: Cenchrus purpureus
Database: MapMan bin assignment (PLAZA 5.0)
Identifier: 2.4.5.1.5
Parent bin: Cellular respiration > oxidative phosphorylation > cytochrome c oxidase complex > core components

Genes assigned to this bin (4):
- GWHGAORA033782
- GWHGAORA041165
- GWHGAORA035076
- GWHGAORA014148
